Gut microbiome atlas model msp_0817: Exchange and demand reactions
Organism: unclassified Faecalibacterium (metagenomic species pangenome msp_0817)
132 reactions.

Boundary reactions, boundary, both ways: Cl-; Cu2+; Mg; Ca2+; H2O; H2; Fe2+; fe3; L-Alanine; L-Arginine; L-Asparagine; L-Aspartate; L-Cysteine; L-Glutamate; L-Glutamine; L-Histidine; L-Isoleucine; L-Leucine; L-Lysine; L-Methionine; L-Phenylalanine; L-Threonine; L-Tryptophan; L-Tyrosine; L-Valine; Glycine; L-Proline; Mn2+; Co2+; Folate; H+; Zn2+; L-Serine.
Boundary reactions, boundary, enters the system: Sulfate; Phosphate; D-Glucose; Adenosine; AMP; Deoxyadenosine; Deoxycytidine; D-Ribose; Heme; HYXN; Inosine; LACT; L-Arabinose; Maltose; Niacin; Pyridoxal; Riboflavin; Sucrose; Thymidine; Uracil; Uridine; PAN; D-Fructose; D-Mannose; beta D-Galactose; Starch; Melibiose.
Boundary reactions, boundary, closed by default: NH3; Nitrite; O2; Amylotriose; BIOT; Cytidine; Cytosine; D-Alanine; Deoxyguanosine; Deoxyinosine; Deoxyuridine; Glycerol; GSH; Guanine; Homocysteine; L-Inositol; Ornithine; PPi; XAN; 5'-Deoxyadenosine; Calomide; Cbl; Citrate; Cys-Gly; Glycolaldehyde; Maltohexaose; Methanol; N-Acetyl-D-glucosamine; PM; Putrescine; Salicin; Sorbitol; Spermidine; Thiamin; TRHL; Ursin; Oxidized glutathione; Adenine; Nicotinamide; D-Glutamate; N-Acetyl-D-mannosamine; Siroheme; Selenate; Menaquinone 7; 2-Demethylmenaquinone 8; Menaquinone 8; Ubiquinone-8; Neu5Ac; Nicotinamide ribonucleotide; 1,2-Diacyl-sn-glycerol dioctadecanoyl; Arabinan; Amylose; Melitose; H2O2; Sulfite.
Boundary reactions, boundary, leaves the system: Biomass; D-Lactate; Ethanol; Formate; L-Lactate; CO2; Acetate; Succinate; (S,S)-2,3-Butanediol; BDOH; H2S; Acetaldehyde; Choline; Acetoacetate; Formaldehyde; Fumarate; Isovaleric acid.